Phosphotransferase system (PTS) - Microbacterium aurugineum
KEGG pathway maug02060
Organism: Microbacterium aurugineum (Prokaryotes > Bacteria > Actinomycetota > Microbacterium)
The steps and any description are KEGG's general ones. This genome's genes are matched to them by orthology.
Class: Environmental Information Processing > Membrane transport

The phosphoenolpyruvate (PEP)-dependent phosphotransferase system (PTS) is a major mechanism used by bacteria for uptake of carbohydrates, particularly hexoses, hexitols, and disaccharides, where the source of energy is from PEP. The PTS consists of two general components, enzyme I (EI) and histidine phosphocarrier protein (HPr), and of membrane-bound sugar specific permeases (enzymes II). Each enzyme II (EII) complex consists of one or two hydrophobic integral membrane domains (domains C and D) and two hydrophilic domains (domains A and B). EII complexes may exist as distinct proteins or as a single multidomain protein. The PTS catalyzes the uptake of carbohydrates and their conversion into their respective phosphoesters during transport. There are four successive phosphoryl transfers in the PTS. Initial autophosphorylation of EI, using PEP as a substrate, is followed by transfer of the phosphoryl group from EI to HPr. EIIA catalyzes the self-phosphoryl transfer from HPr after which the phosphoryl group is transferred to histidine or cysteine residues of EIIB. The sugar is transported through the membrane-bound EIIC and is phosphorylated by the appropriate sugar-specific EIIB.

## Interactions and regulation (reference wiring, genes placed by orthology)
  Key: -> activation, -| inhibition, => induced expression, =| repressed expression, --- binding, -+- dissociation, ..> indirect effect, -/- lost interaction, ... state change.
  ptsP -> KV397_05310 [ptsH]/KV397_05325 [ptsH] (phosphorylation)
  KV397_05310 [ptsH]/KV397_05325 [ptsH] -> KV397_05315 [celA]; KV397_05295 [cmtB]/KV397_05300 [mtlA] (phosphorylation)
  KV397_05295 [cmtB]/KV397_05300 [mtlA] is linked to D-Mannitol 1-phosphate (relation type not given)
  KV397_05315 [celA] is linked to N,N'-Diacetylchitobiose 6'-phosphate/6-Phospho-beta-D-glucosyl-(1,4)-D-glucose (relation type not given)
  Mannitol is linked to KV397_05295 [cmtB]/KV397_05300 [mtlA] (relation type not given)
  Cellobiose/Chitobiose is linked to KV397_05315 [celA] (relation type not given)

## Genes
  ptsP (KV397_05305): (GenBank) phosphoenolpyruvate--protein phosphotransferase [K08483; EC 2.7.3.9]
  ptsP (KV397_11770): (GenBank) phosphoenolpyruvate--protein phosphotransferase [K08483; EC 2.7.3.9]
  KV397_05310: HPr family phosphocarrier protein [K02784]
  KV397_05325: HPr family phosphocarrier protein [K02784]
  KV397_05295: PTS sugar transporter subunit IIA [K02798; EC 2.7.1.197]
  KV397_05300: PTS mannitol transporter subunit IICB [K02800; EC 2.7.1.197]
  KV397_05315: hypothetical protein [K02760; EC 2.7.1.196, 2.7.1.205]
